One subsystem of EMBL GEMs Alteribacillus bidgolensis P4B CCM 7963 CECT 7998 DSM 25260 IBRC M 10614 KCTC 13821, a genome-scale metabolic model of Alteribacillus bidgolensis P4B CCM 7963 CECT 7998 DSM 25260 IBRC M 10614 KCTC 13821: 7 reactions and 5 genes.
The model file names no subsystems; reactions are grouped by the subsystem or pathway that their identifiers have in BiGG, VMH, KEGG or MetaCyc, so a group may be only a fragment of its pathway.

1. NAD kinase  GTP, EC 2.7.1.23
   GTP + NAD+ → GDP + H+ + NADP+  (cytosol)
   Genes: WP_091584970.1

2. NAD kinase  dATP, EC 2.7.1.23
   DATP + NAD+ → DADP + H+ + NADP+  (cytosol)
   Genes: WP_091584970.1

3. NAD kinase  dGTP, EC 2.7.1.23
   DGTP + NAD+ → DGDP + H+ + NADP+  (cytosol)
   Genes: WP_091584970.1

4. NAD kinase  dCTP, EC 2.7.1.23
   DCTP + NAD+ → DCDP + H+ + NADP+  (cytosol)
   Genes: WP_091584970.1

5. NAD kinase  dTTP, EC 2.7.1.23
   DTTP + NAD+ → DTDP + H+ + NADP+  (cytosol)
   Genes: WP_091584970.1

6. Phosphoribosylformylglycinamidine synthase, EC 6.3.5.3
   ATP + N2-Formyl-N1-(5-phospho-D-ribosyl)glycinamide + L-Glutamine + H2O → ADP + 2-(Formamido)-N1-(5-phospho-D-ribosyl)acetamidine + L-Glutamate + 2 H+ + Phosphate  (cytosol)
   Genes: WP_091585605.1 and WP_091585607.1 and WP_091585609.1

7. Phosphoribosylaminoimidazole synthetase, EC 6.3.3.1
   ATP + 2-(Formamido)-N1-(5-phospho-D-ribosyl)acetamidine → ADP + 5-amino-1-(5-phospho-D-ribosyl)imidazole + H+ + Phosphate  (cytosol)
   Genes: WP_091585612.1

Subsystem: Nucleotides and nucleic acids